Stoml3
Organism: Rattus norvegicus (translated from human by orthology)
Evidence: text mining, prediction, high-throughput screens or automatic expansion of pathway diagrams; not curated as such by hand
Identifier: A0A096MJY2

Text-mined or predicted regulation:
1. Transcription factors without a cited paper, each regulates transcription of Stoml3: Fos [PAZAR, DoRothEA confidence D]; Hes1 [ReMap, DoRothEA confidence D]